Organism: Glycine max
Source: MapMan bin assignment (PLAZA 5.0)

Genes assigned to this bin (2):
- LOC100527530 (RecF/RecN/SMC N terminal domain-containing protein)
- LOC100794161 (UV radiation resistance-associated gene protein)

MapMan bin: Protein homeostasis > autophagy > nucleation complexes > complex-II component VPS38/UVRAG
Identifier: 19.3.2.6
Parent bin: Protein homeostasis > autophagy > nucleation complexes
